A KEGG organism pathway
Organism: Neoundibacterium piscinae (Prokaryotes > Bacteria > Betaproteobacteria > Neoundibacterium)
Genes are placed on KEGG's reference pathway by orthology. The organism may not use every step.

Reactions
* L-Tyrosine <=> 3-(4-Hydroxyphenyl)pyruvate. L-Tyrosine + 2-Oxoglutarate <=> 3-(4-Hydroxyphenyl)pyruvate + L-Glutamate (R00734, EC 2.6.1.57, 2.6.1.9). Catalysed by histidinol-phosphate aminotransferase: EJG51_014710, EJG51_015735; aromatic-amino-acid transaminase: EJG51_000030, EJG51_005815.
* Prephenate => 3-(4-Hydroxyphenyl)pyruvate. Prephenate + NAD+ <=> 3-(4-Hydroxyphenyl)pyruvate + CO2 + NADH + H+ (R01728, EC 1.3.1.12). Catalysed by prephenate dehydrogenase: EJG51_016390.

The pathway described above: Novobiocin biosynthesis - Neoundibacterium piscinae
KEGG pathway upi00401
Class: Metabolism > Biosynthesis of other secondary metabolites
